Threonine Biosynthesis (PW407365)

Organism: Bacteroides intestinalis
Category: Metabolic
Propagated by homology from PW000817

Summary:
The biosynthesis of threonine starts with oxalacetic acid interacting with an L-glutamic acid through an aspartate aminotransferase resulting in a oxoglutaric acid and an L-aspartic acid. The latter compound is then phosphorylated by an ATP driven Aspartate kinase resulting in an a release of an ADP and an L-aspartyl-4-phosphate. L-aspartyl-4-phosphate then interacts with a hydrogen ion through an NADPH driven aspartate semialdehyde dehydrogenase resulting in the release of a phosphate, an NADP and a L-aspartate-semialdehyde. The latter compound interacts with a hydrogen ion through a NADPH driven aspartate kinase / homoserine dehydrogenase resulting in the release of an NADP and a L-homoserine. L-homoserine is phosphorylated through an ATP driven homoserine kinase resulting in the release of an ADP, a hydrogen ion and a O-phosphohomoserine. O-phosphohomoserine then interacts with a water molecule and threonine synthase resulting in the release of a phosphate and an L-threonine.

Reactions among these elements:
1. NADPH + L-Aspartate-semialdehyde + Hydrogen Ion => L-Homoserine + NADP; catalysed by Homoserine dehydrogenase
2. L-Aspartate-semialdehyde + Phosphate + NADP <= L-Aspartyl-4-phosphate + NADPH + Hydrogen Ion; catalysed by Aspartate-semialdehyde dehydrogenase
3. O-Phosphohomoserine + Water => Phosphate + L-Threonine; catalysed by threonine synthase

Proteins:
2-amino-3-ketobutyrate coenzyme A ligase; Aspartokinase; Aspartate-semialdehyde dehydrogenase; Homoserine dehydrogenase; 4-diphosphocytidyl-2-C-methyl-D-erythritol kinase; Sorbitol dehydrogenase; Threonine synthase

Genes in the diagram:
kbl, rhaT, BACINT_03342, lysC, asd, BACINT_04783, ispE, DXD27_08155, DWW10_05340, DW712_19215

Compounds and other labels in the diagram:
a [protein]-(L-serine/L-threonine) ; a [protein]-(L-serine/L-threonine) phosphate; Acetyl-CoA; Adenosine diphosphate; Adenosine triphosphate; Aminomalonic acid; Calcium; Coenzyme A; Glycine; Hydrogen Ion; L-2-Amino-3-oxobutanoic acid; L-Aspartate-semialdehyde; L-Aspartic acid; L-Aspartyl-4-phosphate; L-Glutamic acid; L-Homoserine; L-Threonine; NAD; NADH; NAD  H+; NADP; NADPH; O-Phosphohomoserine; Oxalacetic acid; Oxoglutaric acid; Phosphate; Protein; Pyridoxal 5'-phosphate; Water; Zinc (II) ion